phosphatidate metabolism, as a signaling molecule

Organism: Micromonas pusilla CCMP1545
Source: MpusillaCyc enzyme list, placed on PMN pathways by enzyme name (computationally predicted pathway/genome database)

Reaction steps:
1. a 1,2-diacyl-sn-glycerol 3-diphosphate + H2O => a phosphatidate + phosphate + H+ (EC 3.6.1.75; RXN-11277)
   no enzyme is linked to this step in the database
   follows step 5
2. a 1-phosphatidyl-1D-myo-inositol 4,5-bisphosphate + H2O => a 1,2-diacyl-sn-glycerol + D-myo-inositol (1,4,5)-trisphosphate + H+ (EC 3.1.4.11; 3.1.4.11-RXN)
   enzyme: 1-phosphatidylinositol-4,5-bisphosphate phosphodiesterase, encoded by MICPUC2.EUGENE.0000020701
3. ATP + a 1,2-diacyl-sn-glycerol => H+ + a phosphatidate + ADP (EC 2.7.1.107; DIACYLGLYKIN-RXN)
   enzyme: diacylglycerol kinase, encoded by E_GW1.4.1468.1, MICPUC2.EUGENE.0000180056, MICPUC2.EUGENE.0000180057, MICPUC2.EUGENE.0000100202
4. a phosphatidylcholine + H2O => a phosphatidate + choline + H+ (EC 3.1.4.4; PHOSCHOL-RXN)
   enzyme: phosphatidylcholine cholineesterase, encoded by GM1.1425_G
5. a phosphatidate + ATP <=> a 1,2-diacyl-sn-glycerol 3-diphosphate + ADP (EC 2.7.4; RXN-13336)
   no enzyme is linked to this step in the database
   follows step 1, 3

Genes (6): MICPUC2.EUGENE.0000020701, E_GW1.4.1468.1, MICPUC2.EUGENE.0000180056, MICPUC2.EUGENE.0000180057, MICPUC2.EUGENE.0000100202, GM1.1425_G

Identifier: PWY-7039
Synonyms: PA metabolism
Pathway class: Phospholipid Biosynthesis
Evidence in the reference record: computational

Summary (from the reference record of this pathway):
Phosphatidate (PA) is an intermediate in structural lipid biosynthesis (see phospholipid biosynthesis II and triacylglycerol biosynthesis). PA has also emerged as an important second messenger in plants as it was known for animals. In plants, PA is rapidly and transiently generated in response to a number of biotic (pathogens) and abiotic (such as cold and salt stress) stimulates (reviewed in [PMID 16023886]). Using a so-called differential labeling method, it was shown that there are two pathways, the phospholipase C and diacylglycerol kinase pathway (PLC pathway), and the phospholipase D pathway (PLD pathway), that generate PA as a signaling molecule in response to environmental signals (reviewed in [PMID 19394438]). In the PLC pathway, phosphatidylinositol-4,5-bisphosphate, derived from phosphatidylinositol, is converted to diacylglycerol which is rapidly phosphorylated to PA. In the PLD pathway, PA is directly formed from structural lipid phosphatidylcholine. The two pathways are differentially activated in response to different stimulates [PMID 16023886]. Once formed, PA can be further converted to diacylglycerol pyrophosphate (DGPP) by PA kinase (reviewed in [PMID 16469533]). This is a possible mechanism in PA attenuation. Interestingly, mammals do not seem to have PA kinase activity.
